Pathway: Nitrogen metabolism - Anaerotruncus colihominis
KEGG pathway acol00910
Organism: Anaerotruncus colihominis (Prokaryotes > Bacteria > Clostridia > Anaerotruncus)
Derived from the reference map by orthology, which does not show that the pathway is active here.
Class: Metabolism > Energy metabolism

The biological process of the nitrogen cycle is a complex interplay among different microorganisms catalyzing different reactions, where nitrogen is found in various oxidation states ranging from +5 in nitrate to -3 in ammonia. The core nitrogen cycle involves four reduction pathways and two oxidation pathways. Nitrogen fixation is the process of reducing atmospheric molecular nitrogen to ammonia, a biologically useful reduced form incorporated into amino acids and other vital compounds. The ability of fixing atmospheric nitrogen by the nitrogenase enzyme complex is present in restricted prokaryotes (diazotrophs). The other reduction pathways are assimilatory nitrate reduction and dissimilatory nitrate reduction both for conversion to ammonia, and denitrification. Denitrification is a respiration in which nitrate or nitrite is reduced as a terminal electron acceptor under low oxygen or anoxic conditions, producing gaseous nitrogen compounds (N2, NO and N2O) to the atmosphere. The two oxidation pathways are nitrification and anaerobic ammonium oxidation (anammox). Nitrification is the oxidation of ammonia (NH3) with oxygen into nitrite followed by the oxidation of nitrite into nitrate. The first step is performed by ammonia-oxidizing microorganisms (e.g., Nitrosomonas and Nitrosococcus) and the second step by nitrite-oxidizing microorganisms (e.g., Nitrobacter). Anammox is a biochemical process of oxidizing ammonium (NH4+) into dinitrogen gas (N2) using nitrite as an electron acceptor. It occurs in the anammoxosome, a membrane bound compartment inside the cytoplasm, of anammox bacteria (e.g., Planctomycetes).

Reactions
  Nitrogen => Ammonia. 16 ATP + Nitrogen + 8 Reduced ferredoxin + 8 H+ + 16 H2O <=> 16 Orthophosphate + 16 ADP + 8 Oxidized ferredoxin + 2 Ammonia + Hydrogen (R05185, EC 1.18.6.1). Catalysed by nitrogenase iron protein NifH: K5I23_16950.
  Nitrite => Ammonia. Ammonia + 2 H2O + 6 Oxidized ferredoxin <=> Nitrite + 6 Reduced ferredoxin + 6 H+ (R00790, EC 1.7.7.1). Catalysed by ferredoxin-nitrite reductase: K5I23_01695.
  Carbamoyl phosphate => Carbamate. ATP + Carbamate <=> ADP + Carbamoyl phosphate (R01395, EC 2.7.2.2). Catalysed by carbamate kinase: arcC (K5I23_02875).
  Ammonia => L-Glutamine. ATP + L-Glutamate + Ammonia <=> ADP + Orthophosphate + L-Glutamine (R00253, EC 6.3.1.2). Catalysed by glutamine synthetase: K5I23_03040, K5I23_03065, K5I23_08040.
  L-Glutamate <=> Ammonia. L-Glutamate + NADP+ + H2O <=> 2-Oxoglutarate + Ammonia + NADPH + H+ (R00248, EC 1.4.1.13, 1.4.1.4). Catalysed by glutamate dehydrogenase (NADP+): gdhA (K5I23_00730); glutamate synthase (NADPH) small chain: gltA (K5I23_01710).
  L-Glutamine => L-Glutamate. 2 L-Glutamate + NADP+ <=> L-Glutamine + 2-Oxoglutarate + NADPH + H+ (R00114, EC 1.4.1.13). Catalysed by glutamate synthase (NADPH) small chain: gltA.
  Hydroxylamine => Ammonia. Ammonia + NAD+ + H2O <=> Hydroxylamine + NADH + H+ (R00143, EC 1.7.99.1). Catalysed by hydroxylamine reductase: hcp (K5I23_00975).
  Formamide => Ammonia + Formate. Formamide + H2O <=> Formate + Ammonia (R00524, EC 3.5.1.49). Catalysed by formamidase: K5I23_07455.
